Redox homeostasis > tocopherol biosynthesis > phytol kinase (VTE5)
Miscanthus sinensis, MapMan bin assignment (PLAZA 5.0)

Identifier: 10.6.7
Parent bin: Redox homeostasis > tocopherol biosynthesis

Genes assigned to this bin (8):
Misin05G320900, Misin05G321100, Misin06G311200, Misin06G311900, Misin11G254500, Misin12G269300, Misin15G039300, MisinT105000
